Organism: Mycolicibacterium grossiae. Proteins placed by automatic annotation (unreviewed entries).

Sub-pathway: isopentenyl diphosphate from 1-deoxy-D-xylulose 5-phosphate
Step 1 of 6: 1-deoxy-D-xylulose-5-phosphate reductoisomerase (EC 1.1.1.267). Genes: dxr (BEL07_03340, A0A1E8QA74)
  2-C-methyl-D-erythritol 4-phosphate + NADP(+) = 1-deoxy-D-xylulose 5-phosphate + NADPH + H(+) [RHEA:13717]
Step 3 of 6: 4-(cytidine 5'-diphospho)-2-C-methyl-D-erythritol kinase (EC 2.7.1.148). Genes: ispE (BEL07_00750, A0A1E8QCF7)
  4-CDP-2-C-methyl-D-erythritol + ATP = 4-CDP-2-C-methyl-D-erythritol 2-phosphate + ADP + H(+) [RHEA:18437]
Step 4 of 6: 2-C-methyl-D-erythritol 2,4-cyclodiphosphate synthase (EC 4.6.1.12). Genes: ispF (BEL07_10810, A0A1E8Q5F6)
  4-CDP-2-C-methyl-D-erythritol 2-phosphate = 2-C-methyl-D-erythritol 2,4-cyclic diphosphate + CMP [RHEA:23864]
Step 5 of 6: (E)-4-hydroxy-3-methylbut-2-enyl-diphosphate synthase (flavodoxin) (EC 1.17.7.3). Genes: ispG (BEL07_03350, A0A1E8Q9G8)
  (2E)-4-hydroxy-3-methylbut-2-enyl diphosphate + oxidized [flavodoxin] + H2O + 2 H(+) = 2-C-methyl-D-erythritol 2,4-cyclic diphosphate + reduced [flavodoxin] [RHEA:43604]
Step 6 of 6: 4-hydroxy-3-methylbut-2-enyl diphosphate reductase (EC 1.17.7.4). Genes: ispH (BEL07_03535, A0A1E8Q9X5)
  dimethylallyl diphosphate + 2 oxidized [2Fe-2S]-[ferredoxin] + H2O = (2E)-4-hydroxy-3-methylbut-2-enyl diphosphate + 2 reduced [2Fe-2S]-[ferredoxin] + 2 H(+) [RHEA:24825]
  isopentenyl diphosphate + 2 oxidized [2Fe-2S]-[ferredoxin] + H2O = (2E)-4-hydroxy-3-methylbut-2-enyl diphosphate + 2 reduced [2Fe-2S]-[ferredoxin] + 2 H(+) [RHEA:24488]

Pathway: isopentenyl diphosphate biosynthesis via DXP pathway (isoprenoid biosynthesis) in Mycolicibacterium grossiae.
